MapMan bin: RNA processing > ribonuclease activities > RNA-dependent RNase P complex > component RPP38/POP3
Species: Quercus lobata
Database: MapMan bin assignment (PLAZA 5.0)
Identifier: 16.6.3.3
Parent bin: RNA processing > ribonuclease activities > RNA-dependent RNase P complex

Genes assigned to this bin (1):
- LOC115988638 (Ribosomal protein L7Ae/L30e/S12e/Gadd45 family protein)
